One subsystem of EMBL GEMs Mesorhizobium alhagi CCNWXJ12 2, a genome-scale metabolic model of Mesorhizobium alhagi CCNWXJ12 2: 6 reactions and 12 genes.
The model file names no subsystems; reactions are grouped by the subsystem or pathway that their identifiers have in BiGG, VMH, KEGG or MetaCyc, so a group may be only a fragment of its pathway.

reaction | equation | compartment | EC | gene rule | PMID
Alanine racemase | L-Alanine <-> D-Alanine | cytosol | 5.1.1.1 | WP_008834715.1 | -
D-Amino acid dehydrogenase | D-Alanine + FAD + H2O -> FADH2 + Ammonium + Pyruvate | cytosol | 1.4.99.1 | WP_008834716.1 | -
L-alanine transaminase | 2-Oxoglutarate + L-Alanine <-> L-Glutamate + Pyruvate | cytosol | 2.6.1.2 | WP_008835433.1 or WP_008835720.1 or WP_008838125.1 | -
Aspartate transaminase | 2-Oxoglutarate + L-Aspartate <-> L-Glutamate + Oxaloacetate | cytosol | 2.6.1.1 | WP_008835433.1 or WP_008835677.1 or WP_008835720.1 or WP_008836941.1 or WP_008838045.1 or WP_040585713.1 | -
Asparagine synthase (glutamine-hydrolysing) | L-Aspartate + ATP + L-Glutamine + H2O -> AMP + L-Asparagine + L-Glutamate + H+ + Diphosphate | cytosol | 6.3.5.4 | WP_008836418.1 or WP_040586140.1 | -
L-aspartate oxidase | L-Aspartate + H2O + O2 -> Hydrogen peroxide + Ammonium + Oxaloacetate | cytosol | 1.4.3.2 | WP_008838469.1 | -

Subsystem: Alanine and Aspartate Metabolism